Organism: gamma proteobacterium SS-5, genome GCA_009497875.2 (Gammaproteobacteria); 1 of 4 orthologous groups of one pathway present.

- TamB, Autotransporter translocation and assembly protein TamB (COG2911): D5125_15590 (QFY90768.1, 1121 aa)
Not found in this genome: FhaC (COG2831), Hia (COG5295), EstA (COG5571)

Pathway or system: Type V secretion system.
